AGORA2 Pirellula staleyi DSM 6068: Methane metabolism
Organism: Pirellula staleyi DSM 6068
4 reactions and 6 genes.
Reactions are grouped by the subsystem they have in other AGORA2 strains.

1. 5-formyltransferase, EC 2.3.1.101
   Formylmethanofuran + 5,6,7,8-tetrahydromethanopterin + H+ <=> N(5)-formyl-5,6,7,8-tetrahydromethanopterin + Methanofuran  (cytoplasm)
   Genes: PSTA_RS03505
   MetaNetX MNXR6072

2. 5,10-Methenyltetrahydromethanopterin 10-hydrolase (decyclizing), EC 3.5.4.27
   H2O + 5,10-Methenyl-5,6,7,8-tetrahydromethanopterin <=> N(5)-formyl-5,6,7,8-tetrahydromethanopterin + H+  (cytoplasm)
   Genes: PSTA_RS15685
   MetaNetX MNXR5519

3. Formylmethanofuran:(NAD) oxidoreductase, EC 1.2.99.5
   Formylmethanofuran + H2O + NAD+ <=> CO2 + Methanofuran + NADH  (cytoplasm)
   Genes: PSTA_RS00320 and unknown gene and PSTA_RS00335 and PSTA_RS07905
   MetaNetX MNXR29251

4. 5,10-Methylenetetrahydromethanopterin:coenzyme-F420 oxidoreductase, EC 1.5.98.1
   Coenzyme F420 + H+ + 5,10-Methylenetetrahydromethanopterin <=> Reduced coenzyme F420 + 5,10-Methenyl-5,6,7,8-tetrahydromethanopterin  (cytoplasm)
   Genes: PSTA_RS13090
   MetaNetX MNXR85228